Organism: Allofrancisella frigidaquae. Proteins placed by automatic annotation (unreviewed entries).

Sub-pathway: glycine from L-threonine
Step 1 of 2: L-threonine 3-dehydrogenase (EC 1.1.1.103). Genes: tdh (E3E15_05020, A0A6M3HU50)
  L-threonine + NAD(+) = (2S)-2-amino-3-oxobutanoate + NADH + H(+) [RHEA:13161]
Step 2 of 2: glycine C-acetyltransferase (EC 2.3.1.29). Genes: kbl (E3E15_05015, A0A6M3HU18)
  glycine + acetyl-CoA = (2S)-2-amino-3-oxobutanoate + CoA [RHEA:20736]

Pathway: L-threonine degradation via oxydo-reductase pathway (amino-acid degradation) in Allofrancisella frigidaquae.
